A KEGG organism pathway
Organism: Cryptococcus deneoformans JEC21 (Eukaryotes > Fungi > Basidiomycetes > Tremellomycetes)
Projected from a reference pathway through KEGG orthologs, so not all of it need apply to this organism.

Reaction sequence 1 (genes listed for only part of it):
Step 1: L-Aspartate => Iminoaspartate. Reaction R00481 or R07410 or R07407. No gene is listed for this step.
Step 2: Iminoaspartate => Quinolinate. Reaction R04292. No gene is listed for this step.
Step 3: Quinolinate => Nicotinate D-ribonucleotide. Nicotinate D-ribonucleotide + Diphosphate + CO2 <=> Quinolinate + 5-Phospho-alpha-D-ribose 1-diphosphate (R03348, EC 2.4.2.19). Catalysed by nicotinate-nucleotide pyrophosphorylase (carboxylating): CNC03970.
Step 4: Nicotinate D-ribonucleotide <=> Deamino-NAD+. ATP + Nicotinate D-ribonucleotide <=> Diphosphate + Deamino-NAD+ (R03005, EC 2.7.7.1, 2.7.7.18). Catalysed by nicotinamide mononucleotide adenylyltransferase: CNF00320; nicotinamide-nucleotide adenylyltransferase: CNE01320.
Step 5: Deamino-NAD+ => NAD+. ATP + Deamino-NAD+ + L-Glutamine + H2O <=> AMP + Diphosphate + NAD+ + L-Glutamate (R00257, EC 6.3.5.1). Catalysed by NAD+ synthase (glutamine-hydrolysing): CNK02550.

Further reactions:
Succinate semialdehyde => Succinate. Succinate semialdehyde + NAD+ + H2O <=> Succinate + NADH + H+ (R00713, EC 1.2.1.16). Catalysed by succinate-semialdehyde dehydrogenase / glutarate-semialdehyde dehydrogenase: CND01570, CNI00900.
Succinate semialdehyde => Succinate. Succinate semialdehyde + NADP+ + H2O <=> Succinate + NADPH + H+ (R00714, EC 1.2.1.16, 1.2.1.79). Catalysed by succinate-semialdehyde dehydrogenase / glutarate-semialdehyde dehydrogenase: CND01570, CNI00900.
Nicotinate D-ribonucleotide <=> Nicotinate. Nicotinate D-ribonucleotide + Diphosphate + ADP + Orthophosphate <=> Nicotinate + 5-Phospho-alpha-D-ribose 1-diphosphate + ATP + H2O + H+ (R01724, EC 6.3.4.21). Catalysed by nicotinate phosphoribosyltransferase: CNL05000.
Nicotinate D-ribonucleotide => Nicotinate D-ribonucleoside. Nicotinate D-ribonucleotide + H2O <=> Nicotinate D-ribonucleoside + Orthophosphate (R03346, EC 3.1.3.5). Catalysed by 5'-nucleotidase: CNF04020.
Nicotinate D-ribonucleoside => Nicotinate D-ribonucleotide. Nicotinate D-ribonucleotide + ADP <=> Nicotinate D-ribonucleoside + ATP (R03347, EC 2.7.1.173). Catalysed by nicotinamide/nicotinate riboside kinase: CNI01200.
Deamino-NAD+ => Nicotinate D-ribonucleotide. Deamino-NAD+ + H2O <=> AMP + Nicotinate D-ribonucleotide (R03004, EC 3.6.1.22). Catalysed by NAD+ diphosphatase: CNG01890.
Nicotinamide => Nicotinate. Nicotinamide + H2O <=> Nicotinate + Ammonia (R01268, EC 3.5.1.19). Catalysed by nicotinamidase: CNA07780.
NAD+ => Nicotinamide D-ribonucleotide. NAD+ + H2O <=> AMP + Nicotinamide D-ribonucleotide (R00103, EC 3.6.1.22). Catalysed by NAD+ diphosphatase: CNG01890.
Nicotinamide D-ribonucleotide <=> NAD+. ATP + Nicotinamide D-ribonucleotide <=> Diphosphate + NAD+ (R00137, EC 2.7.7.1, 2.7.7.18). Catalysed by nicotinamide mononucleotide adenylyltransferase: CNF00320; nicotinamide-nucleotide adenylyltransferase: CNE01320.
NAD+ => NADP+. ATP + NAD+ <=> ADP + NADP+ (R00104, EC 2.7.1.23). Catalysed by NAD+ kinase: CNI02330, CNI02350.
NAD+ => Nicotinamide. NAD+ + Histone N6-acetyl-L-lysine + H2O <=> Nicotinamide + Histone-L-lysine + O-Acetyl-ADP-ribose + H+ (R10633, EC 2.3.1.286). Catalysed by NAD-dependent protein deacetylase SIR2: CNA03250, CNG04320, CNJ02940; NAD-dependent protein deacetylase/lipoamidase sirtuin 4: CNG03970.
NAD+ => Nicotinamide. NAD+ + Protein N6-acetyl-L-lysine + H2O <=> Nicotinamide + Protein lysine + O-Acetyl-ADP-ribose + H+ (R10634, EC 2.3.1.286). Catalysed by NAD-dependent protein deacetylase SIR2: CNA03250, CNG04320, CNJ02940; NAD-dependent protein deacetylase/lipoamidase sirtuin 4: CNG03970.
Nicotinamide D-ribonucleotide => Nicotinamide-beta-riboside. Nicotinamide D-ribonucleotide + H2O <=> Nicotinamide-beta-riboside + Orthophosphate (R02323, EC 3.1.3.5). Catalysed by 5'-nucleotidase: CNF04020.
Nicotinamide-beta-riboside => Nicotinamide D-ribonucleotide. ATP + Nicotinamide-beta-riboside <=> ADP + Nicotinamide D-ribonucleotide (R02324, EC 2.7.1.22). Catalysed by nicotinamide/nicotinate riboside kinase: CNI01200.

Compounds on the reference map, across all species:
NAD+; NADP+; Pyruvate; Succinate; L-Aspartate; Glycerone phosphate; Fumarate; Nicotinamide; Propanoate; Succinate semialdehyde; Nicotinate; 4-Aminobutanoate; Nicotinamide D-ribonucleotide; Nicotine; Deamino-NAD+; 2,3-Dimethylmaleate; 6-Hydroxynicotinate; (S)-6-Hydroxynicotine; 2,5-Dihydroxypyridine; Nicotinate D-ribonucleotide; 6-Hydroxypseudooxynicotine; Maleic acid; Maleamate; Methylitaconate; 1-Methylnicotinamide; 2-Methyleneglutarate; (R)-6-Hydroxynicotine; 2,6-Dihydroxypyridine; Nicotinamide-beta-riboside; 2,3,6-Trihydroxypyridine; (2R,3S)-2,3-Dimethylmalate; Quinolinate; 6-Oxo-1,4,5,6-tetrahydronicotinate; Nicotinurate; Iminoaspartate; Nicotinate D-ribonucleoside; N1-Methyl-2-pyridone-5-carboxamide; N1-Methyl-4-pyridone-5-carboxamide; 1-Methylpyrrolinium; 2,6-Dihydroxynicotinate; 2,6-Dihydroxypseudooxynicotine; 4-Methylaminobutyrate; 2,6-Dihydroxy-N-methylmyosmine; Blue pigment; 2-Formylglutarate; (R)-Nicotine; (S)-2-(Hydroxymethyl)glutarate; N-Formylmaleamic acid; 4-Oxo-1-(3-pyridyl)-1-butanone; 3-Succinoylpyridine; 6-Hydroxy-3-succinoylpyridine; Pseudooxynicotine; 3,3'-Bipyridine-2,2',5,5',6,6'-hexol; N-Methylmyosmine; 5-(6-Hydroxypyridin-3-yl)-1-methyl-3,4-dihydro-2H-pyrrol-1-ium

This pathway is Nicotinate and nicotinamide metabolism - Cryptococcus deneoformans JEC21.
KEGG pathway cne00760
Class: Metabolism > Metabolism of cofactors and vitamins

Related pathways:
Citrate cycle (TCA cycle); Alanine, aspartate and glutamate metabolism; Tryptophan metabolism; Pyruvate metabolism; C5-Branched dibasic acid metabolism
